Organism: Solidesulfovibrio aerotolerans. Proteins placed by automatic annotation (unreviewed entries).

Member: siroheme decarboxylase (EC 4.1.1.111). Genes: GTA51_11315 (A0A7C9N5T9)
  siroheme + 2 H(+) = 12,18-didecarboxysiroheme + 2 CO2 [RHEA:19093]

Pathway: protoheme biosynthesis (porphyrin-containing compound metabolism) in Solidesulfovibrio aerotolerans.
